# Neuroactive ligand-receptor interaction - Oncorhynchus kisutch (coho salmon) (part 2 of 2)
KEGG pathway oki04080
Organism: Oncorhynchus kisutch (coho salmon) (Eukaryotes > Animals > Fishes > other Teleostei)
Projected from a reference pathway through KEGG orthologs, so not all of it need apply to this organism.

## Genes
* 109869019: urotensin-2-like [K05248]
* uts2b (109891546): urotensin-2 [K05248]
* 109907823: urotensin-2-like [K05248]
* uts2d (109888577): urotensin-2B [K24267]
* uts2r3 (109884988): urotensin-2 receptor-like [K04241]
* 109869926: urotensin-2 receptor [K04241]
* 109869997: urotensin-2 receptor [K04241]
* 116358990: urotensin-2 receptor-like [K04241]
* 109865991: urotensin-2 receptor-like [K04241]
* 109866073: urotensin-2 receptor-like [K04241]
* 109881266: urotensin-2 receptor-like [K04241]
* 109867984: vasotocin-neurophysin VT 1 [K05242]
* avp (109872415): vasotocin-neurophysin VT 2 [K05242]
* 109874079: vasotocin-neurophysin VT 1 [K05242]
* 109896402: arg8-vasotocin receptor [K04226]
* 109897463: arg8-vasotocin receptor [K04226]
* 109864696: arg8-vasotocin receptor-like [K04226]
* 109867512: arg8-vasotocin receptor-like [K04226]
* 116370631: arg8-vasotocin receptor-like [K04228]
* 109898062: vasopressin V2 receptor-like [K04228]
* 109869858: vasopressin V2 receptor [K04228]
* 109890176: vasopressin V2 receptor-like [K04228]
* 109891569: vasopressin V2 receptor-like [K04228]
* 109908323: vasopressin V2 receptor-like [K04228]
* 109877584: arg8-vasotocin receptor-like [K04228]
* 109876873: arg8-vasotocin receptor-like [K04228]
* 109904532: oxytocin receptor [K04228]
* 109895524: prothrombin isoform X2 [K01313; EC 3.4.21.5]
* f2 (109885619): prothrombin-like [K01313; EC 3.4.21.5]
* 109888150: granzyme A isoform X1 [K01352; EC 3.4.21.78]
* 116374795: granzyme A-like isoform X1 [K01352; EC 3.4.21.78]
* 116361193: granzyme A-like [K01352; EC 3.4.21.78]
* 109884979: granzyme A-like [K01352; EC 3.4.21.78]
* 109900733: plasminogen-like [K01315; EC 3.4.21.7]
* plg (109866507): plasminogen [K01315; EC 3.4.21.7]
* 116370205: kallikrein-8-like [K01312; EC 3.4.21.4]
* 109906672: trypsin-2-like [K01312; EC 3.4.21.4]
* 116353126: trypsin-1 [K01312; EC 3.4.21.4]
* 109881776: trypsin-1-like [K01312; EC 3.4.21.4]
* 109891496: trypsin-like [K01312; EC 3.4.21.4]
* 109869685: trypsin-like [K01312; EC 3.4.21.4]
* 109879142: trypsin-like [K01312; EC 3.4.21.4]
* 109908578: trypsin I-P1 [K01312; EC 3.4.21.4]
* prss1 (109901814): trypsin-3 [K01312; EC 3.4.21.4]
* 109879548: kallikrein-8-like [K01312; EC 3.4.21.4]
* 109881784: trypsin-1 [K01312; EC 3.4.21.4]
* 109908476: trypsin-3-like [K01312; EC 3.4.21.4]
* 109881777: trypsin-2 [K01312; EC 3.4.21.4]
* 109906705: trypsin-2-like [K01312; EC 3.4.21.4]
* 109868605: proteinase-activated receptor 1 [K03914]
* 109874215: proteinase-activated receptor 1 [K03914]
* f2r (109896021): proteinase-activated receptor 1-like [K03914]
* 109867909: proteinase-activated receptor 2-like isoform X1 [K04234]
* 109867908: proteinase-activated receptor 2-like [K04234]
* 109874220: proteinase-activated receptor 2 [K04234]
* 109874319: proteinase-activated receptor 2-like isoform X1 [K04234]
* 109881201: proteinase-activated receptor 3-like [K04235]
* 109874386: proteinase-activated receptor 3 [K04235]
* 109896020: proteinase-activated receptor 3-like [K04235]
* 109905268: proteinase-activated receptor 4 [K04236]
* 109910372: proteinase-activated receptor 4-like [K04236]
* prlh2 (109899046): uncharacterized protein LOC109899046 [K05269]
* 109867995: prolactin-releasing peptide receptor-like [K04314]
* prlh2r (109893817): prolactin-releasing peptide receptor-like [K04314]
* 109894905: prolactin-releasing peptide receptor-like [K04314]
* 109891780: prolactin-releasing peptide receptor-like [K04314]
* 109892080: prolactin-releasing peptide receptor-like [K04314]
* 109872025: prolactin-releasing peptide receptor [K04314]
* 109881117: prolactin-releasing peptide receptor-like [K04314]
* 109904767: prolactin-releasing peptide receptor-like [K04314]
* pmchl (109867965): pro-MCH 1 [K05229]
* 109896658: pro-MCH 2-like [K05229]
* pmch (109896675): uncharacterized protein LOC109896675 isoform X1 [K05229]
* 109874358: pro-MCH 2 [K05229]
* 109887836: melanin-concentrating hormone receptor 1-like [K04320]
* mchr1b (109898660): melanin-concentrating hormone receptor 1 [K04320]
* 109866622: melanin-concentrating hormone receptor 1-like [K04320]
* 109881697: melanin-concentrating hormone receptor 2-like [K05054]
* 109884258: melanin-concentrating hormone receptor 2-like [K05054]
* mchr2a (109903983): melanin-concentrating hormone receptor 2 [K05054]
* 109900335: glycoprotein hormones alpha chain 2 [K08522]
* 109893863: glycoprotein hormones alpha chain 2-like [K08522]
* 109894655: glycoprotein hormones alpha chain 1 [K08522]
* 109903873: glycoprotein hormones alpha chain 1-like [K08522]
* fshr (109870448): lutropin-choriogonadotropic hormone receptor [K04247]
* lhb (109870590): gonadotropin subunit beta-2 [K08521]
* lhcgr (109870477): lutropin-choriogonadotropic hormone receptor [K04248]
* 109900105: lutropin-choriogonadotropic hormone receptor-like [K04248]
* 109878861: lutropin-choriogonadotropic hormone receptor-like [K04248]
* tshba (109890149): thyrotropin subunit beta [K05251]
* 109899110: thyrotropin subunit beta [K05251]
* 109882835: thyrotropin subunit beta-like [K05251]
* gpha2 (116353938): LOW QUALITY PROTEIN: glycoprotein hormone alpha-2 [K25483]
* 109896338: glycoprotein hormone alpha-2 [K25483]
* 109887034: glycoprotein hormone beta-5-like [K25484]
* 116374671: LOW QUALITY PROTEIN: glycoprotein hormone beta-5-like [K25484]
* 109903251: glycoprotein hormone beta-5 [K25484]
* 109884174: thyrotropin receptor-like [K04249]
* 109900875: thyrotropin receptor isoform X1 [K04249]
* 109880773: thyrotropin receptor [K04249]
* 109892270: prostaglandin E2 receptor EP1 subtype [K04258]
* 109877489: prostaglandin E2 receptor EP1 subtype isoform X1 [K04258]
* 116375297: prostaglandin E2 receptor EP1 subtype-like isoform X1 [K04258]
* 116375752: prostaglandin E2 receptor EP1 subtype-like [K04258]
* 109893440: prostaglandin E2 receptor EP1 subtype-like [K04258]
* 109893583: prostaglandin E2 receptor EP1 subtype-like [K04258]
* 109882855: prostaglandin E2 receptor EP2 subtype-like [K04259]
* 109900292: prostaglandin E2 receptor EP2 subtype-like [K04259]
* 109866514: prostaglandin E2 receptor EP2 subtype [K04259]
* ptger2a (109903827): prostaglandin E2 receptor EP2 subtype [K04259]
* ptger3 (109866160): prostaglandin E2 receptor EP3 subtype [K04260]
* 109888536: prostaglandin E2 receptor EP4 subtype-like [K04261]
* 109868710: prostaglandin E2 receptor EP4 subtype-like [K04261]
* 109871825: prostaglandin E2 receptor EP4 subtype-like [K04261]
* 109902386: prostaglandin E2 receptor EP4 subtype [K04261]
* 109873683: prostaglandin E2 receptor EP4 subtype-like [K04261]
* 109882928: prostaglandin E2 receptor EP4 subtype-like [K04261]
* 109875220: prostaglandin E2 receptor EP4 subtype-like [K04261]
* 109896145: prostaglandin E2 receptor EP4 subtype [K04261]
* ptgfr (109888518): prostaglandin F2-alpha receptor [K04262]
* 109905419: prostacyclin receptor-like [K04263]
* 109909706: prostacyclin receptor-like [K04263]
* 109902266: thromboxane A2 receptor-like isoform X1 [K04264]
* 109881250: thromboxane A2 receptor [K04264]
* 109874228: adenosine receptor A1-like [K04265]
* 109878374: adenosine receptor A3-like [K04265]
* 109890141: adenosine receptor A1-like [K04265]
* 109890841: adenosine receptor A1 [K04265]
* 109899614: adenosine receptor A1 [K04265]
* 109891502: adenosine receptor A1-like [K04265]
* adora1b (109886965): adenosine receptor A1-like [K04265]
* 109866024: adenosine receptor A1-like [K04265]
* 109866120: adenosine receptor A1-like [K04265]
* 109868612: adenosine receptor A2b-like [K04266]
* 109871728: adenosine receptor A2b-like [K04266]
* adora2ab (109873705): adenosine receptor A2b [K04266]
* adora2a (109895776): adenosine receptor A2a [K04266]
* adora2b (109892130): adenosine receptor A2b [K04267]
* 109872643: adenosine receptor A2b-like [K04267]
* 109878869: P2Y purinoceptor 2-like [K04269]
* 109880528: P2Y purinoceptor 2-like [K04269]
* 109869056: P2Y purinoceptor 1-like [K04270]
* 109898046: P2Y purinoceptor 1 [K04270]
* 109890299: P2Y purinoceptor 1-like [K04270]
* 109881896: P2Y purinoceptor 1 [K04270]
* 109884612: P2Y purinoceptor 1-like [K04270]
* 116356313: succinate receptor 1-like [K04270]
* 109905143: P2Y purinoceptor 4-like isoform X2 [K04271]
* si:dkey-6n21.13 (109896423): P2Y purinoceptor 3 [K04271]
* 109910056: P2Y purinoceptor 4-like [K04271]
* 109909553: P2Y purinoceptor 3 [K04272]
* 109878870: P2Y purinoceptor 3-like [K04272]
* lpar6 (109875636): lysophosphatidic acid receptor 6 [K04273]
* 109892667: lysophosphatidic acid receptor 6-like [K04273]
* 109896418: lysophosphatidic acid receptor 6-like isoform X1 [K04273]
* p2ry10 (109875186): putative P2Y purinoceptor 10 [K04274]
* gpr171 (109905347): probable G-protein coupled receptor 171 isoform X2 [K04299]
* 109904747: P2Y purinoceptor 14-like [K04299]
* 116374143: P2Y purinoceptor 8-like [K08386]
* 109870661: P2Y purinoceptor 8 isoform X2 [K08386]
* 109879372: P2Y purinoceptor 8-like [K08386]
* 109865424: P2Y purinoceptor 8-like [K08386]
* p2ry11 (109898517): P2Y purinoceptor 11 [K08387]
* 109905890: P2Y purinoceptor 13-like [K08388]
* 109905892: P2Y purinoceptor 13-like [K08388]
* 109881371: P2Y purinoceptor 13 isoform X1 [K08388]
* 109881374: P2Y purinoceptor 14-like [K08388]
* 109904932: P2Y purinoceptor 13-like [K08388]
* 109900646: cannabinoid receptor type 1A [K04277]
* 109893984: cannabinoid receptor type 1A [K04277]
* cnr1 (109866266): cannabinoid receptor type 1A [K04277]
* 109903254: cannabinoid receptor type 1A-like [K04277]
* 109909834: cannabinoid receptor 2 [K04278]
* 109901760: cannabinoid receptor 2-like [K04278]
* ptafr (109894677): platelet-activating factor receptor [K04279]
* ptafr (109903849): platelet-activating factor receptor [K04279]
* 109890284: progonadoliberin-2-like [K05252]
* gnrh2 (109898948): progonadoliberin-2 [K05252]
* gnrh3 (109899733): progonadoliberin-3 [K05252]
* gnrhr4 (109889361): gonadotropin-releasing hormone II receptor [K04280]
* 109906907: gonadotropin-releasing hormone II receptor-like [K04280]
* 109901455: gonadotropin-releasing hormone II receptor-like [K04280]
* 109903537: gonadotropin-releasing hormone II receptor isoform X2 [K04280]
* 109903552: gonadotropin-releasing hormone II receptor [K04280]
* 109867477: gonadotropin-releasing hormone II receptor-like [K04280]
* 109869511: pro-thyrotropin-releasing hormone-A isoform X1 [K05253]
* trh (109908668): thyrotropin releasing hormone [K05253]
* 109888638: thyrotropin-releasing hormone receptor [K04282]
* 109869593: thyrotropin-releasing hormone receptor [K04282]
* 109908652: thyrotropin-releasing hormone receptor-like [K04282]
* 109901502: thyrotropin-releasing hormone receptor [K04282]
* trhr2 (109866789): thyrotropin-releasing hormone receptor-like [K04282]
* 109903964: thyrotropin-releasing hormone receptor-like [K04282]
* trhrb (109908696): thyrotropin-releasing hormone receptor isoform X1 [K04282]
* 109905911: melatonin receptor type 1A-like [K04285]
* mtnr1ab (109904990): melatonin receptor type 1A [K04285]
* 109901128: melatonin receptor type 1A-A [K04285]
* 109894161: melatonin receptor type 1A-A [K04285]
* 109905854: melatonin receptor type 1B-B [K04286]
* 109909661: melatonin receptor type 1B [K04286]
* lpar1 (109884992): lysophosphatidic acid receptor 1 [K04289]
* 109881928: lysophosphatidic acid receptor 1-like [K04289]
* 109885595: lysophosphatidic acid receptor 2 isoform X1 [K04291]
* 116358967: lysophosphatidic acid receptor 2-like isoform X1 [K04291]
* lpar2a (109893173): lysophosphatidic acid receptor 2 isoform X1 [K04291]
* lpar3 (109866281): lysophosphatidic acid receptor 3 [K04294]
* 109869467: lysophosphatidic acid receptor 6-like [K04275]
* lpar5b (109906113): lysophosphatidic acid receptor 4-like [K04275]
* lpar4 (109880484): lysophosphatidic acid receptor 4 [K04275]
* 109908234: lysophosphatidic acid receptor 6-like [K04275]
* s1pr1 (109902341): sphingosine 1-phosphate receptor 1 [K04288]
* 109887980: sphingosine 1-phosphate receptor 1 [K04288]
* 109893480: sphingosine 1-phosphate receptor 2 [K04292]
* 109898514: sphingosine 1-phosphate receptor 2-like [K04292]
* 109897475: sphingosine 1-phosphate receptor 3-like [K04290]
* s1pr3b (109892036): sphingosine 1-phosphate receptor 3 [K04290]
* 109901555: LOW QUALITY PROTEIN: sphingosine 1-phosphate receptor 3-like [K04290]
* 109889164: sphingosine 1-phosphate receptor 4-like [K04293]
* 109902411: sphingosine 1-phosphate receptor 4-like [K04293]
* 109876715: sphingosine 1-phosphate receptor 1-like [K04295]
* 109893515: sphingosine 1-phosphate receptor 1 [K04295]
* 109883083: sphingosine 1-phosphate receptor 1-like [K04295]
* 116355499: sphingosine 1-phosphate receptor 1-like [K04295]
* 109888166: leukotriene B4 receptor 1-like [K04296]
* 109896917: leukotriene B4 receptor 1 [K04296]
* 109896919: leukotriene B4 receptor 1 [K04296]
* 109906389: leukotriene B4 receptor 1-like [K04296]
* 109880627: leukotriene B4 receptor 1-like [K04296]
* 109878797: leukotriene B4 receptor 1-like [K04296]
* 109902926: leukotriene B4 receptor 1-like [K04296]
* 109883643: C-C chemokine receptor type 3-like [K04296]
* 109874664: leukotriene B4 receptor 1-like [K04296]
* 109882439: leukotriene B4 receptor 1-like [K04296]
* 109871505: leukotriene B4 receptor 1-like [K04297]
* ltb4r2b (109875248): leukotriene B4 receptor 1 [K04297]
* 109877744: relaxin-3 [K22000]
* 109877824: relaxin-3 [K22000]
* 109907051: relaxin-3-like isoform X1 [K22000]
* 109892039: relaxin-3-like [K22000]
* 116375879: relaxin-3-like [K22000]
* 109882929: relaxin-3 isoform X1 [K22000]
* 116367566: relaxin-3-like [K22000]
* insl5a (109897533): relaxin-3 [K22001]
* 116357835: relaxin-3-like [K22001]
* 109905283: relaxin receptor 1 [K04306]
* 109910167: relaxin receptor 1-like [K04306]
* 109886039: LOW QUALITY PROTEIN: relaxin receptor 2-like [K04307]
* 109873894: relaxin receptor 2-like [K04307]
* 109891768: relaxin receptor 1-like [K04307]
* 109872679: relaxin receptor 1-like [K04307]
* rxfp3 (109868012): relaxin-3 receptor 1-like [K08397]
* 109875547: relaxin-3 receptor 1-like [K08397]
* 109877571: relaxin-3 receptor 1-like [K08397]
* 109874759: relaxin-3 receptor 1-like [K08397]
* 109891725: relaxin-3 receptor 1-like [K08397]
* 116359555: relaxin-3 receptor 1-like [K08397]
* 109898760: relaxin-3 receptor 1-like [K08397]
* 116362227: relaxin-3 receptor 1-like [K08397]
* 109902964: relaxin-3 receptor 1-like [K08397]
* rxfp3.3b (109867654): relaxin-3 receptor 1-like [K08397]
* 109885139: relaxin-3 receptor 1-like [K08397]
* 109880479: cysteinyl leukotriene receptor 1 [K04322]
* 109891253: cysteinyl leukotriene receptor 2 [K04322]
* 109871451: cysteinyl leukotriene receptor 2-like [K04322]
* cysltr1 (109875302): cysteinyl leukotriene receptor 1-like [K04322]
* 109892612: cysteinyl leukotriene receptor 2-like [K04323]
* cysltr2b (109879034): cysteinyl leukotriene receptor 2 isoform X1 [K04323]
* 109897746: calcitonin gene-related peptide-like isoform X1 [K12332]
* 109873175: calcitonin-1-like isoform X1 [K12332]
* 109894985: calcitonin-1 isoform X1 [K12332]
* 109867829: calcitonin-1-like isoform X1 [K12332]
* 109887277: ADM-like [K12333]
* 109895417: ADM [K12333]
* 116356333: ADM-like [K12333]
* 109897736: ADM [K12333]
* adm2b (109867633): protein ADM2 [K25343]
* 109896698: protein ADM2-like [K25343]
* 109910339: protein ADM2 [K25343]
* 109896404: calcitonin gene-related peptide 2 [K08039]
* iapp (109910020): islet amyloid polypeptide-like [K08039]
* 109904397: calcitonin gene-related peptide type 1 receptor-like [K04576]
* 109908465: calcitonin gene-related peptide type 1 receptor-like [K04576]
* 109877228: calcitonin gene-related peptide type 1 receptor-like [K04577]
* 116374132: calcitonin gene-related peptide type 1 receptor-like [K04577]
* 109869535: calcitonin gene-related peptide type 1 receptor-like [K04577]
* 109871401: calcitonin gene-related peptide type 1 receptor isoform X1 [K04577]
* 109908094: calcitonin gene-related peptide type 1 receptor [K04577]
* 109870737: calcitonin gene-related peptide type 1 receptor-like [K04577]
* 109909864: corticoliberin-1-like [K05256]
* 109899011: corticoliberin [K05256]
* 109872093: corticoliberin [K05256]
* crha (109874949): corticoliberin-1 [K05256]
* 109900262: UI [K23142]
* ucn (109866149): urocortin [K23142]
* 109876671: urocortin-3-like [K05257]
* 109877395: urocortin-3 [K05257]
* 116365062: urocortin-3-like [K05257]
* 109897260: corticotropin-releasing factor receptor 1 [K04578]
* 109892213: corticotropin-releasing factor receptor 1-like [K04578]
* 109871452: corticotropin-releasing factor receptor 2 [K04579]
* 109875294: corticotropin-releasing factor receptor 2-like isoform X2 [K04579]
* gip (109870103): gastric inhibitory polypeptide [K05258]
* gipr (109908920): glucagon receptor [K04580]
* 109905471: glucagon receptor-like [K04580]
* 109888079: glucagon-2 [K05259]
* 109871396: glucagon-1-like [K05259]
* 116354426: glucagon-like [K05259]
* 109880521: LOW QUALITY PROTEIN: glucagon-1-like [K05259]
* 109902490: glucagon-1-like [K05259]
* 109888325: glucagon receptor isoform X1 [K04583]
* 109865218: glucagon receptor [K04583]
* 116364995: glucagon receptor-like [K04583]
* glp2r (109870001): glucagon-like peptide 2 receptor [K04582]
* 109866067: glucagon-like peptide 2 receptor [K04582]
* ghrh (109890918): VIP peptides [K05260]
* 116373921: growth hormone-releasing hormone receptor-like [K04584]
* ghrhrl (109902316): growth hormone-releasing hormone receptor [K04584]
* 109895260: parathyroid hormone-like [K05261]
* pth2 (116353314): tuberoinfundibular peptide of 39 residues-like [K23143]
* pth2 (109893878): tuberoinfundibular peptide of 39 residues isoform X1 [K23143]
* 109871517: parathyroid hormone/parathyroid hormone-related peptide receptor-like [K04585]
* pth3r (109865244): parathyroid hormone/parathyroid hormone-related peptide receptor-like [K04585]
* 109874725: parathyroid hormone/parathyroid hormone-related peptide receptor-like [K04585]
* 109906651: parathyroid hormone 2 receptor isoform X1 [K04586]
* 109890448: parathyroid hormone 2 receptor-like [K04586]
* 109871437: parathyroid hormone 2 receptor-like [K04586]
* 109902693: parathyroid hormone 2 receptor [K04586]
* adcyap1 (109908786): pituitary adenylate cyclase-activating polypeptide isoform X1 [K05262]
* adcyap1b (109883769): glucagon family neuropeptides-like isoform X1 [K05262]
* adcyap1a (109899487): glucagon family neuropeptides isoform X1 [K05262]
* 116357834: pituitary adenylate cyclase-activating polypeptide type I receptor-like isoform X1 [K04587]
* adcyap1r1b (109902802): pituitary adenylate cyclase-activating polypeptide type I receptor-like isoform X2 [K04587]
* 109890416: secretin receptor-like isoform X1 [K04588]
* 109878165: secretin receptor-like isoform X1 [K04588]
* sctr (109904709): secretin receptor isoform X1 [K04588]
* vip (109888819): VIP peptides [K05264]
* 109899128: VIP peptides-like [K05264]
* 109866030: VIP peptides [K05264]
* 116353050: pituitary adenylate cyclase-activating polypeptide type I receptor-like [K04589]
* vipr1a (109882031): vasoactive intestinal polypeptide receptor-like [K04589]
* ghrhr2 (109865171): pituitary adenylate cyclase-activating polypeptide type I receptor-like [K04589]
* 109897210: pituitary adenylate cyclase-activating polypeptide type I receptor-like [K04589]
* vipr1b (109881420): vasoactive intestinal polypeptide receptor 1 [K04589]
* 109871554: vasoactive intestinal polypeptide receptor 2 isoform X1 [K04590]
* 109909568: vasoactive intestinal polypeptide receptor 2-like isoform X1 [K04590]
* 109898998: vasoactive intestinal polypeptide receptor 2-like [K04590]
* 109874980: vasoactive intestinal polypeptide receptor 2 isoform X2 [K04590]
* grm1a (109900996): metabotropic glutamate receptor 1-like isoform X2 [K04603]
* 109893867: metabotropic glutamate receptor 1-like isoform X2 [K04603]
* 109866113: metabotropic glutamate receptor 1 isoform X2 [K04603]
* 109903232: metabotropic glutamate receptor 1 isoform X2 [K04603]
* 109900890: metabotropic glutamate receptor 2 [K04605]
* 109891576: metabotropic glutamate receptor 2 [K04605]
* 109891612: metabotropic glutamate receptor 2-like isoform X1 [K04605]
* 109873136: metabotropic glutamate receptor 2 [K04605]
* grm3 (109888853): metabotropic glutamate receptor 3-like [K04606]
* 109866954: metabotropic glutamate receptor 3-like isoform X1 [K04606]
* 109869709: metabotropic glutamate receptor 4 isoform X1 [K04607]
* 109890826: metabotropic glutamate receptor 4 isoform X1 [K04607]
* 109907022: metabotropic glutamate receptor 4-like [K04607]
* 109878670: metabotropic glutamate receptor 4-like [K04607]
* grm5a (109882914): metabotropic glutamate receptor 5-like [K04604]
* 109881645: metabotropic glutamate receptor 5-like [K04604]
* 109909495: metabotropic glutamate receptor 5 [K04604]
* grm6a (109869081): metabotropic glutamate receptor 6-like [K04608]
* 109877067: metabotropic glutamate receptor 6-like [K04608]
* 109890943: metabotropic glutamate receptor 6-like [K04608]
* 109868959: metabotropic glutamate receptor 7 [K04609]
* grm7 (109879223): metabotropic glutamate receptor 7-like isoform X1 [K04609]
* 109882700: metabotropic glutamate receptor 7-like [K04609]
* 109907718: metabotropic glutamate receptor 7 [K04609]
* 109867642: metabotropic glutamate receptor 8 [K04610]
* 109896752: metabotropic glutamate receptor 8-like isoform X1 [K04610]
* 109897772: metabotropic glutamate receptor 8 [K04610]
* 109864619: metabotropic glutamate receptor 8-like isoform X1 [K04610]
* 109876217: gamma-aminobutyric acid type B receptor subunit 2 isoform X1 [K04615]
* 109902100: gamma-aminobutyric acid type B receptor subunit 1-like isoform X1 [K04615]
* 109904662: gamma-aminobutyric acid type B receptor subunit 2-like [K04615]
* 109875904: gamma-aminobutyric acid type B receptor subunit 1-like [K04615]
* 109909189: gamma-aminobutyric acid type B receptor subunit 1-like [K04615]
* 109885529: gamma-aminobutyric acid type B receptor subunit 1 [K04615]
* gabbr2 (109907190): gamma-aminobutyric acid type B receptor subunit 2-like [K04615]
* 116376353: gamma-aminobutyric acid type B receptor subunit 2-like isoform X1 [K04615]
* 109869774: probable G-protein coupled receptor 156 [K04617]
* gpr156 (109871126): probable G-protein coupled receptor 156 [K04617]
* 109908826: membrane progestin receptor delta-like [K26169]
* paqr6 (109902057): membrane progestin receptor delta [K26169]
* paqr9 (109897144): membrane progestin receptor epsilon [K26170]
* 109868635: glutamate receptor ionotropic, NMDA 1-like isoform X1 [K05208]
* 109874355: glutamate receptor ionotropic, NMDA 1 isoform X1 [K05208]
* grin1b (109884114): glutamate receptor ionotropic, NMDA 1 isoform X2 [K05208]
* 109888048: LOW QUALITY PROTEIN: glutamate receptor ionotropic, NMDA 2A [K05209]
* 109891962: glutamate receptor ionotropic, NMDA 2B-like isoform X1 [K05210]
* 116352948: glutamate receptor ionotropic, NMDA 2B-like [K05210]
* 109884513: LOW QUALITY PROTEIN: glutamate receptor ionotropic, NMDA 2B-like [K05210]
* 109897359: glutamate receptor ionotropic, NMDA 2B-like [K05210]
* 109865308: glutamate receptor ionotropic, NMDA 2B-like [K05210]
* 109869994: glutamate receptor ionotropic, NMDA 2C-like [K05211]
* 109892015: glutamate receptor ionotropic, NMDA 2C-like isoform X1 [K05211]
* 109898684: glutamate receptor ionotropic, NMDA 2C-like isoform X1 [K05211]
* 109887424: glutamate receptor ionotropic, NMDA 2C-like [K05211]
* 116356840: uncharacterized protein LOC116356840 [K05212]
* 109906927: glutamate receptor ionotropic, NMDA 2D-like [K05212]
* 109904456: glutamate receptor ionotropic, NMDA 2D [K05212]
* 109887340: glutamate receptor ionotropic, NMDA 2D [K05212]
* grin3a (116374338): glutamate receptor ionotropic, NMDA 3A-like [K05213]
* grin3bb (109902948): glutamate receptor ionotropic, NMDA 3A isoform X1 [K05214]
* 109888534: glutamate receptor ionotropic, NMDA 3B-like [K05214]
* 116374073: glutamate receptor ionotropic, NMDA 3B-like [K05214]
* 109905979: gamma-aminobutyric acid receptor subunit alpha-6-like [K05175]
* 109906023: gamma-aminobutyric acid receptor subunit alpha-2 [K05175]
* 109910368: gamma-aminobutyric acid receptor subunit alpha-2-like [K05175]
* 109873138: gamma-aminobutyric acid receptor subunit alpha-3-like [K05175]
* 109890415: gamma-aminobutyric acid receptor subunit alpha-5-like [K05175]
* 109879484: gamma-aminobutyric acid receptor subunit alpha-4-like [K05175]
* 109893720: gamma-aminobutyric acid receptor subunit alpha-2-like isoform X1 [K05175]
* 109878179: gamma-aminobutyric acid receptor subunit alpha-5-like [K05175]
* gabra6b (109892966): gamma-aminobutyric acid receptor subunit alpha-6 isoform X1 [K05175]
* gabra1 (109892967): gamma-aminobutyric acid receptor subunit alpha-1-like [K05175]
* gabra4 (109865062): gamma-aminobutyric acid receptor subunit alpha-6 [K05175]
* 109872851: gamma-aminobutyric acid receptor subunit alpha-1 isoform X1 [K05175]
* 109872854: gamma-aminobutyric acid receptor subunit alpha-6 [K05175]
* 109878335: gamma-aminobutyric acid receptor subunit alpha-4-like [K05175]
* 109874123: gamma-aminobutyric acid receptor subunit alpha-3-like isoform X1 [K05175]
* gabra5 (109881192): gamma-aminobutyric acid receptor subunit alpha-5 [K05175]
* 109904152: gamma-aminobutyric acid receptor subunit alpha-2-like isoform X1 [K05175]
* 109878180: gamma-aminobutyric acid receptor subunit beta-3-like isoform X4 [K05181]
* 109890611: gamma-aminobutyric acid receptor subunit beta-3 isoform X1 [K05181]
* gabrb2a (109883190): gamma-aminobutyric acid receptor subunit beta-2-like isoform X1 [K05181]
* 109893717: gamma-aminobutyric acid receptor subunit beta-1-like [K05181]
* gabrb2b (109892171): gamma-aminobutyric acid receptor subunit beta-2 [K05181]
* 109872855: gamma-aminobutyric acid receptor subunit beta-2 [K05181]
* 109878334: gamma-aminobutyric acid receptor subunit beta-2-like isoform X1 [K05181]
* gabrb3 (109884698): gamma-aminobutyric acid receptor subunit beta-3 [K05181]
* 109904153: gamma-aminobutyric acid receptor subunit beta-1-like [K05181]
* 109869291: gamma-aminobutyric acid receptor subunit delta isoform X1 [K05184]
* 109908083: gamma-aminobutyric acid receptor subunit delta isoform X1 [K05184]
* 109904559: gamma-aminobutyric acid receptor subunit gamma-1-like isoform X1 [K05186]
* 109873351: gamma-aminobutyric acid receptor subunit gamma-2 isoform X1 [K05186]
* 109890610: gamma-aminobutyric acid receptor subunit gamma-3 isoform X2 [K05186]
* 109893908: gamma-aminobutyric acid receptor subunit gamma-1 [K05186]
* 109878195: gamma-aminobutyric acid receptor subunit gamma-3-like isoform X1 [K05186]
* gabrg2 (109892968): gamma-aminobutyric acid receptor subunit gamma-2 isoform X2 [K05186]
* 109889812: gamma-aminobutyric acid receptor subunit pi isoform X1 [K05189]
* 109898832: gamma-aminobutyric acid receptor subunit pi-like [K05189]
* 109903224: gamma-aminobutyric acid receptor subunit rho-2-like [K05190]
* 109873874: gamma-aminobutyric acid receptor subunit rho-3-like [K05190]
* 109900235: gamma-aminobutyric acid receptor subunit rho-1-like [K05190]
* 109900649: gamma-aminobutyric acid receptor subunit rho-2-like [K05190]
* 109909665: gamma-aminobutyric acid receptor subunit rho-3-like [K05190]
* 109893881: gamma-aminobutyric acid receptor subunit rho-2 isoform X2 [K05190]
* 109893985: gamma-aminobutyric acid receptor subunit rho-1-like [K05190]
* 109873313: gamma-aminobutyric acid receptor subunit rho-3-like [K05190]
* gabrr1 (109866544): gamma-aminobutyric acid receptor subunit rho-1 [K05190]
* 109866545: gamma-aminobutyric acid receptor subunit rho-2 [K05190]
* 109903870: gamma-aminobutyric acid receptor subunit rho-1 isoform X3 [K05190]
* 109873191: gamma-aminobutyric acid receptor subunit beta-4 [K05192]
* gabrb4 (109874240): gamma-aminobutyric acid receptor subunit beta-4 isoform X2 [K05192]
* 109870677: ly6/PLAUR domain-containing protein 6-like [K25367]
* 116359761: ly6/PLAUR domain-containing protein 6-like [K25367]
* 116364134: ly6/PLAUR domain-containing protein 6-like [K25367]
* lypd6 (109867439): ly6/PLAUR domain-containing protein 6 [K25367]
* 109870922: ly6/PLAUR domain-containing protein 6B-like isoform X2 [K25368]
* lypd6b (109902673): ly6/PLAUR domain-containing protein 6B [K25368]
* 109871320: acetylcholine receptor subunit alpha-like [K04803]
* 109884285: acetylcholine receptor subunit alpha [K04803]
* 109904267: acetylcholine receptor subunit alpha-like [K04803]
* 116361741: acetylcholine receptor subunit alpha [K04803]
* 109879500: neuronal acetylcholine receptor subunit alpha-2-like [K04804]
* chrna2b (109883187): neuronal acetylcholine receptor subunit alpha-2-like isoform X1 [K04804]
* 109887026: neuronal acetylcholine receptor subunit alpha-3-like isoform X1 [K04805]
* 109895004: neuronal acetylcholine receptor subunit alpha-3-like [K04805]
* 109891653: neuronal acetylcholine receptor subunit alpha-4-like [K04806]
* 109907917: neuronal acetylcholine receptor subunit alpha-4-like [K04806]
* 109887060: neuronal acetylcholine receptor subunit alpha-5 [K04807]
* 109895430: neuronal acetylcholine receptor subunit alpha-5-like [K04807]
* 109906015: neuronal acetylcholine receptor subunit alpha-3-like [K04808]
* 109885612: neuronal acetylcholine receptor subunit alpha-3-like isoform X1 [K04808]
* 109885613: neuronal acetylcholine receptor subunit alpha-3-like isoform X1 [K04808]
* 109910155: neuronal acetylcholine receptor subunit alpha-3 [K04808]
* 109905193: neuronal acetylcholine receptor subunit alpha-7-like [K04809]
* 116371438: neuronal acetylcholine receptor subunit alpha-7-like [K04809]
* 109877812: neuronal acetylcholine receptor subunit alpha-7 [K04809]
* 109876751: neuronal acetylcholine receptor subunit alpha-7 [K04809]
* 116360069: neuronal acetylcholine receptor subunit alpha-7-like [K04809]
* 109903136: neuronal acetylcholine receptor subunit alpha-7 [K04809]
* 109910153: neuronal acetylcholine receptor subunit alpha-7-like [K04809]
* 116376522: neuronal acetylcholine receptor subunit alpha-7-like [K04809]
* 116376729: neuronal acetylcholine receptor subunit alpha-7-like [K04809]
* 109908563: neuronal acetylcholine receptor subunit alpha-7-like [K04809]
* 109864447: neuronal acetylcholine receptor subunit alpha-9-II [K04810]
* 109885242: neuronal acetylcholine receptor subunit alpha-9-I [K04810]
* 116364153: neuronal acetylcholine receptor subunit alpha-9-I [K04810]
* 109872660: neuronal acetylcholine receptor subunit alpha-10 [K04811]
* 109892113: neuronal acetylcholine receptor subunit alpha-9-like [K04811]
* chrnb1l (109906234): acetylcholine receptor subunit beta-like [K04812]
* chrnb1 (109879342): acetylcholine receptor subunit beta [K04812]
* 109906016: neuronal acetylcholine receptor subunit beta-2-like [K04813]
* chrnb2 (109901422): neuronal acetylcholine receptor subunit beta-2-like [K04813]
* 109880703: neuronal acetylcholine receptor subunit beta-2-like [K04813]
* 109885770: neuronal acetylcholine receptor subunit beta-2-like [K04813]
* 109905969: neuronal acetylcholine receptor subunit non-alpha-3 [K04814]
* 109883842: neuronal acetylcholine receptor subunit non-alpha-3 isoform X1 [K04814]
* 109883844: neuronal acetylcholine receptor subunit non-alpha-3 isoform X1 [K04814]
* 109887382: neuronal acetylcholine receptor subunit beta-4-like [K04815]
* 109895005: neuronal acetylcholine receptor subunit beta-4-like [K04815]
* 109898249: neuronal acetylcholine receptor subunit beta-4-like [K04815]
* chrnd (109909902): acetylcholine receptor subunit delta [K04816]
* 109892676: acetylcholine receptor subunit gamma-like [K04817]
* chrng (109885583): acetylcholine receptor subunit gamma-like [K04818]
* 109878641: P2X purinoceptor 1-like isoform X1 [K05215]
* 109893026: P2X purinoceptor 1 isoform X1 [K05215]
* 109872964: P2X purinoceptor 2-like [K05216]
* p2rx2 (109895057): P2X purinoceptor 2-like [K05216]
* 109905971: P2X purinoceptor 3-like [K05217]
* 109893848: P2X purinoceptor 3-like [K05217]
* p2rx3a (109880678): P2X purinoceptor 3-like [K05217]
* p2rx3b (109894772): P2X purinoceptor 3-like [K05217]
* p2rx4a (109868221): P2X purinoceptor 4 [K05218]
* 109894887: P2X purinoceptor 4 [K05218]
* 109875549: P2X purinoceptor 5-like isoform X6 [K05219]
* 109905688: P2X purinoceptor 5-like [K05219]
* 109873165: P2X purinoceptor 5-like [K05219]
* p2rx5 (109891811): P2X purinoceptor 5-like [K05219]
* 109878126: P2X purinoceptor 4-like isoform X1 [K05220]
* p2rx7 (109895773): P2X purinoceptor 4-like [K05220]
* 109878954: glutamate receptor 1-like isoform X1 [K05197]
* 109893020: glutamate receptor 1 isoform X1 [K05197]
* gria1b (109872932): glutamate receptor 1 isoform X2 [K05197]
* 109864941: glutamate receptor 1 isoform X1 [K05197]
* 109879248: glutamate receptor 2-like isoform X1 [K05198]
* 109905282: glutamate receptor 2 isoform X1 [K05198]
* gria2 (109864847): glutamate receptor 2 isoform X1 [K05198]
* 109884997: glutamate receptor 2-like isoform X1 [K05198]
* 109875661: glutamate receptor 3 isoform X1 [K05199]
* 109905923: glutamate receptor 3-like isoform X1 [K05199]
* 109892656: glutamate receptor 3 isoform X2 [K05199]
* 109910292: glutamate receptor 3 [K05199]
* 109884250: glutamate receptor 4-like isoform X1 [K05200]
* 109892910: glutamate receptor 4 isoform X2 [K05200]
* gria4a (109909277): glutamate receptor 4-like isoform X1 [K05200]
* 109873442: glutamate receptor 4-like isoform X3 [K05200]
* grik1a (109884358): LOW QUALITY PROTEIN: glutamate receptor ionotropic, kainate 1-like [K05201]
* 109904939: glutamate receptor ionotropic, kainate 1-like [K05201]
* grik2 (109901670): glutamate receptor ionotropic, kainate 2-like isoform X1 [K05202]
* 109900537: glutamate receptor ionotropic, kainate 2-like [K05202]
* 109901194: glutamate receptor ionotropic, kainate 2 [K05202]
* 109876212: glutamate receptor ionotropic, kainate 2 [K05202]
* 109901764: glutamate receptor ionotropic, kainate 3-like [K05203]
* 109903858: glutamate receptor ionotropic, kainate 3-like [K05203]
* 109873400: glutamate receptor ionotropic, kainate 4-like [K05204]
* 109887491: glutamate receptor ionotropic, kainate 4-like [K05204]
* grik4 (109909343): glutamate receptor ionotropic, kainate 4 [K05204]
* grik5 (109900651): glutamate receptor ionotropic, kainate 5-like isoform X1 [K05205]
* 109904451: glutamate receptor ionotropic, kainate 5 isoform X1 [K05205]
* 109907544: glutamate receptor ionotropic, kainate 5-like isoform X1 [K05205]
* 109878886: LOW QUALITY PROTEIN: glutamate receptor ionotropic, kainate 5-like [K05205]
* 109888803: glutamate receptor ionotropic, delta-1-like [K05206]
* 109870608: glutamate receptor ionotropic, delta-1-like isoform X2 [K05206]
* 109899747: glutamate receptor ionotropic, delta-1 isoform X1 [K05206]
* grid1b (109865845): glutamate receptor ionotropic, delta-1 isoform X2 [K05206]
* 109871657: glutamate receptor ionotropic, delta-2 [K05207]
* 109895605: glutamate receptor ionotropic, delta-2-like isoform X1 [K05207]
* 109878039: glycine receptor subunit alphaZ1-like [K05193]
* 109910214: glycine receptor subunit alphaZ1 isoform X1 [K05193]
* glra2 (109871209): glycine receptor subunit alpha-2 [K05194]
* 109903099: glycine receptor subunit alpha-2 [K05194]
* 109894746: glycine receptor subunit alpha-3-like [K05195]
* 109900471: glycine receptor subunit alpha-3-like [K05195]
* glrbb (109864845): glycine receptor subunit beta-like isoform X1 [K05196]
* 109886055: glycine receptor subunit beta [K05196]
* 109883781: glycine receptor subunit beta [K05196]
* trpv1 (109873164): transient receptor potential cation channel subfamily V member 1 [K05222]
* tspo (109893617): translocator protein [K05770]
* 109879498: glucocorticoid receptor-like isoform X1 [K05771]
* 109892980: glucocorticoid receptor isoform X1 [K05771]
* 109873133: glucocorticoid receptor isoform X1 [K05771]
* nr3c1 (109878352): glucocorticoid receptor isoform X1 [K05771]
* 109898300: somatotropin-2 [K05438]
* smtla (109904868): somatolactin [K05438]
* gh1 (109893213): somatotropin [K05438]
* smtlb (109872980): somatolactin [K05438]
* ghrb (109868115): growth hormone receptor isoform X1 [K05080]
* ghra (109873964): growth hormone receptor-like isoform X1 [K05080]
* 109875971: prolactin receptor-like [K05080]
* 109896160: growth hormone receptor isoform X1 [K05080]
* 109873840: growth hormone receptor [K05080]
* 109870258: thyroid hormone receptor alpha-like isoform X1 [K05547]
* 109893153: thyroid hormone receptor alpha [K05547]
* 109898252: thyroid hormone receptor alpha [K05547]
* 109865402: thyroid hormone receptor alpha isoform X1 [K05547]
* 109907374: thyroid hormone receptor beta isoform X1 [K08362]
* 109903488: thyroid hormone receptor beta isoform X1 [K08362]
* 109867751: uncharacterized protein LOC109867751 [K05424]
* 109888666: uncharacterized protein LOC109888666 [K05424]
* 109898128: leptin receptor isoform X1 [K05062]
* 109902844: leptin receptor isoform X2 [K05062]
* 116360520: prolactin-like [K05439]
* 109884442: prolactin-like [K05439]
* 116363226: uncharacterized protein LOC116363226 [K05439]
* prl (109893152): prolactin [K05439]
* prlrb (109877381): prolactin receptor [K05081]
* prlra (109892310): prolactin receptor [K05081]
* 109900016: membrane-associated progesterone receptor component 1-like [K17278]
* pgrmc1 (109892781): membrane-associated progesterone receptor component 1 [K17278]
* 109872886: membrane-associated progesterone receptor component 1-like [K17278]
* 109882351: membrane-associated progesterone receptor component 2 [K17278]
* 109885776: membrane-associated progesterone receptor component 2-like [K17278]
* tmem97 (109905898): sigma intracellular receptor 2 [K26171]

## Compounds on the reference map, across all species
ATP; ADP; UDP; L-Glutamate; Glycine; L-Aspartate; UTP; beta-Alanine; Adenosine; Taurine; 4-Aminobutanoate; Histamine; Tryptamine; Progesterone; Tyramine; L-Cysteate; L-Noradrenaline; Prostaglandin E2; Prostaglandin F2alpha; 1-Acyl-sn-glycerol 3-phosphate; Prostaglandin D2; Cortisol; Serotonin; L-Adrenaline; Sphinganine 1-phosphate; Prostaglandin I2; Morphine; Melatonin; Thyroxine; Acetylcholine; Leukotriene B4; Leukotriene C4; Thromboxane A2; Triiodothyronine; Dopamine; Octopamine; 2-Acetyl-1-alkyl-sn-glycero-3-phosphocholine; Porphyrin; Leukotriene D4; Leukotriene E4; Sphingosine 1-phosphate; Lipoxin A4; Calcitonin; Anandamide; N-Acetylaspartylglutamate; N-Arachidonyldopamine; N-Oleoyldopamine; 2-Arachidonoylglycerol; Endomorphin-1; Endomorphin-2; Bombesin; L-Homocysteic acid; Palmitoylethanolamide
